# Biosynthesis of enediyne antibiotics - Gordonia polyisoprenivorans
KEGG pathway gpo01059
Organism: Gordonia polyisoprenivorans (Prokaryotes > Bacteria > Actinomycetota > Gordonia)
Projected from a reference pathway through KEGG orthologs, so not all of it need apply to this organism.
Class: Metabolism > Metabolism of terpenoids and polyketides

Enediyne natural products are potent antitumor antibiotics produced by a variety of Actinomycetes. Enediyne has a unique structure consisting of three building blocks: aromatic, sugar and enediyne core. The enediyne core contains two acetylenic groups conjugated to a double bond in a 9- or 10-membered ring, and it is synthesized by an iterative type I polyketide synthase and other tailoring proteins. The 10-membered enediyne such as calicheamicin also contains an allylic trisulfide group, which acts as a trigger for diradical formation. This diagram shows the biosynthesis of C-1027, maduropeptin, neocarzinostatin, kedarcidin and calicheamicin. Some aromatic moieties are synthesized via iterative type I polyketide synthases, and others are derived from chorismate and aromatic amino acids such as tyrosine and azatyrosine. Finally, the aromatic and sugar building blocks are attached to the enediyne core by acyltransferases, condensation enzymes and glucosyltransferases.

[Reactions]
* (S)-beta-Tyrosyl-[pcp] => (S)-3-Chloro-beta-tyrosyl-[pcp]. (S)-beta-Tyrosyl-[pcp] + FADH2 + Cl- + Oxygen + H+ <=> (S)-3-Chloro-beta-tyrosyl-[pcp] + FAD + 2 H2O (R11368, EC 1.14.19.-). Catalysed by FAD-dependent halogenase: GPOL_c23630.
* (R)-2-Aza-beta-tyrosyl-[pcp] => (R)-2-Aza-3-chloro-beta-tyrosyl-[pcp]. (R)-2-Aza-beta-tyrosyl-[pcp] + FADH2 + Cl- + Oxygen + H+ <=> (R)-2-Aza-3-chloro-beta-tyrosyl-[pcp] + FAD + 2 H2O (R11393, EC 1.14.19.-). Catalysed by FAD-dependent halogenase: GPOL_c23630.

[Compounds on the reference map, across all species]
L-Tyrosine; Malonyl-CoA; Chorismate; D-Mannose 1-phosphate; 6-Methylsalicylate; C-1027 Chromophore; Aromatized C-1027 chromophore; dTDP-4-dimethylamino-4,6-dideoxy-5-C-methyl-D-allose; 3,4-Dihydro-7-methoxy-2-methylene-3-oxo-2H-1,4-benzoxazine-5-carbonyl-CoA; (S)-3-Chloro-4,5-dihydroxy-beta-phenylalanyl-[pcp]; 3,4-Dihydro-7-methoxy-2-methylene-3-oxo-2H-1,4-benzoxazine-5-carboxylic acid; Calicheamicin gamma(1)I; Neocarzinostatin chromophore; 2-Amino-2-deoxyisochorismate; 3-(1-Carboxyvinyloxy)anthranilate; (S)-3-Chloro-beta-tyrosyl-[pcp]; 2-Hydroxy-7-methoxy-5-methyl-1-naphthoate; 2-Hydroxy-7-methoxy-5-methyl-1-naphthoyl-CoA; 2-Hydroxy-5-methyl-1-naphthoate; 2,7-Dihydroxy-5-methyl-1-naphthoate; Maduropeptin chromophore; Kedarcidin chromophore; 3,4-Dihydro-2-methylene-3-oxo-2H-1,4-benzoxazine-5-carboxylate; 3,4-Dihydro-7-hydroxy-2-methylene-3-oxo-2H-1,4-benzoxazine-5-carboxylate; (S)-beta-Tyrosine; (S)-beta-Tyrosyl-[pcp]; 3-(4-Hydroxyphenyl)-3-oxopropanoyl-[pcp]; 6-Methylsalicylyl-CoA; 3,6-Dimethylsalicylyl-CoA; NDP-D-mannose; NDP-4-oxo-6-deoxy-D-mannose; NDP-2,6-dideoxy-D-glycero-hex-2-enos-4-ulose; NDP-2-amino-4-oxo-2,6-dideoxy-D-galactose; NDP-2-amino-2,6-dideoxy-D-galactose; NDP-2-methylamino-2,6-dideoxy-D-galactose; 3,6,8-Trihydroxy-2-naphthoate; 3,6,7,8-Tetrahydroxy-2-naphthoate; 3-Hydroxy-6,7,8-trimethoxy-2-naphthoate; 3-Hydroxy-7,8-dimethoxy-6-isopropoxy-2-naphthoate; 3-Hydroxy-7,8-dimethoxy-6-isopropoxy-2-naphthoyl-CoA; Azatyrosine; (R)-2-Aza-beta-tyrosine; (R)-2-Aza-beta-tyrosyl-[pcp]; (R)-2-Aza-3-chloro-beta-tyrosyl-[pcp]; Calicheamicinone; Calicheamicin T0; 4-Deoxy-4-thio-alpha-D-digitoxosyl-calicheamicin T0; Calicheamicin PsAg; Calicheamicin alpha1(I); Calicheamicin alpha3(I); Orsellinate-[acp]; 2-Methoxyorsellinate-[acp]; 5-Iodo-2-methoxyorsellinate-[acp]; 3-Hydroxy-5-iodo-2-methoxyorsellinate-[acp]; 5-Iodo-2,3-dimethoxyorsellinate-[acp]; dTDP-4-hydroxyamino-4,6-dideoxy-alpha-D-glucose; dTDP-4-deoxy-4-thio-alpha-D-digitoxose; dTDP-3-O-methyl-beta-L-rhamnose; dTDP-4-ethylamino-3-O-methyl-2,4-dideoxy-L-threo-pentopyranose; 3-Hydroxyhexadeca-4,6,8,10,12,14-hexaenoyl-[acp]; 1,3,5,7,9,11,13-Pentadecaheptaene; 3-(2-Chloro-3-hydroxy-4-methoxyphenyl)-3-hydroxypropanoyl-[pcp]; dTDP-madurosamine

[Related pathways]
* Phenylalanine, tyrosine and tryptophan biosynthesis; Polyketide sugar unit biosynthesis; Pyruvate metabolism
